A KEGG organism pathway
Organism: Pseudomonas shahriarae (Prokaryotes > Bacteria > other Gammaproteobacteria > Pseudomonas)
The steps and any description are KEGG's general ones. This genome's genes are matched to them by orthology.

Reactions
  L-Glutamate => L-Glutamyl 5-phosphate. ATP + L-Glutamate <=> ADP + L-Glutamyl 5-phosphate (R00239, EC 2.7.2.11). Catalysed by glutamate 5-kinase: proB (HU773_024025).
  L-Glutamyl 5-phosphate => L-Glutamate 5-semialdehyde. L-Glutamate 5-semialdehyde + Orthophosphate + NADP+ <=> L-Glutamyl 5-phosphate + NADPH + H+ (R03313, EC 1.2.1.41). Catalysed by glutamate-5-semialdehyde dehydrogenase: HU773_024575.

The pathway described above: Carbapenem biosynthesis - Pseudomonas shahriarae
KEGG pathway pshh00332
Class: Metabolism > Biosynthesis of other secondary metabolites
